Malonyl-CoA biosynthesis in Arcobacter acticola

Class: Lipid metabolism. Proteins placed by automatic annotation (unreviewed entries).

Sub-pathway: malonyl-CoA from acetyl-CoA
Step 1 of 1: biotin carboxylase (EC 6.3.4.14). Genes: accC (AACT_0116, A0A6M8EA72)
  N(6)-biotinyl-L-lysyl-[protein] + hydrogencarbonate + ATP = N(6)-carboxybiotinyl-L-lysyl-[protein] + ADP + phosphate + H(+) [RHEA:13501]
Step 1 of 1: acetyl-CoA carboxytransferase (EC 2.1.3.15). Genes: accD (AACT_0714, A0A6M8EEZ7), accA (AACT_2664, A0A6M8F354)
  N(6)-carboxybiotinyl-L-lysyl-[protein] + acetyl-CoA = N(6)-biotinyl-L-lysyl-[protein] + malonyl-CoA [RHEA:54728]
